Cyanoamino acid metabolism - Sinimarinibacterium sp. NLF-5-8
KEGG pathway sini00460
Organism: Sinimarinibacterium sp. NLF-5-8 (Prokaryotes > Bacteria > other Gammaproteobacteria > Sinimarinibacterium)
Derived from the reference map by orthology, which does not show that the pathway is active here.
Class: Metabolism > Metabolism of other amino acids

Reactions
  3-Cyano-L-alanine => gamma-Glutamyl-beta-cyanoalanine. 3-Cyano-L-alanine + L-Glutamate <=> gamma-Glutamyl-beta-cyanoalanine + H2O (R03970, EC 2.3.2.2). Catalysed by gamma-glutamyltranspeptidase / glutathione hydrolase: ggt (GT972_03385).
  3-Aminopropiononitrile => gamma-Glutamyl-beta-aminopropiononitrile. 3-Aminopropiononitrile + L-Glutamate <=> gamma-Glutamyl-beta-aminopropiononitrile + H2O (R03971, EC 2.3.2.2). Catalysed by gamma-glutamyltranspeptidase / glutathione hydrolase: ggt.
  Dhurrin => (S)-4-Hydroxymandelonitrile. Dhurrin + H2O <=> (S)-4-Hydroxymandelonitrile + beta-D-Glucose (R10035, EC 3.2.1.21). Catalysed by beta-glucosidase: GT972_09835, GT972_14615.
  Glycine <=> L-Serine. 5,10-Methylenetetrahydrofolate + Glycine + H2O <=> Tetrahydrofolate + L-Serine (R00945, EC 2.1.2.1). Catalysed by glycine hydroxymethyltransferase: GT972_06860.
  Prunasin => Mandelonitrile. Prunasin + H2O <=> Mandelonitrile + D-Glucose (R02558, EC 3.2.1.21). Catalysed by beta-glucosidase: GT972_09835, GT972_14615.
  Amygdalin => Prunasin. Prunasin + D-Glucose <=> Amygdalin + H2O (R02985, EC 3.2.1.21). Catalysed by beta-glucosidase: GT972_09835, GT972_14615.
  Lotaustralin => (2R)-2-Hydroxy-2-methylbutanenitrile. Lotaustralin + H2O <=> (2R)-2-Hydroxy-2-methylbutanenitrile + beta-D-Glucose (R10039, EC 3.2.1.21). Catalysed by beta-glucosidase: GT972_09835, GT972_14615.
  Linamarin => Acetone cyanohydrin. Linamarin + H2O <=> Acetone cyanohydrin + beta-D-Glucose (R10040, EC 3.2.1.21). Catalysed by beta-glucosidase: GT972_09835, GT972_14615.
